Organism: Blastochloris sulfoviridis. Proteins placed by automatic annotation (unreviewed entries).

Sub-pathway: L-homocysteine from O-succinyl-L-homoserine
Step 1 of 1. Genes: metZ (F1193_11980, A0A5M6HUK2)
  O-succinyl-L-homoserine + hydrogen sulfide = L-homocysteine + succinate [RHEA:27826]

Sub-pathway: L-homoserine from L-aspartate
Step 1 of 3: aspartate kinase (EC 2.7.2.4). Genes: F1193_13215 (A0A5M6HQX2)
  L-aspartate + ATP = 4-phospho-L-aspartate + ADP [RHEA:23776]
Step 2 of 3: aspartate-semialdehyde dehydrogenase (EC 1.2.1.11). Genes: asd (F1193_01275, A0A5M6I6E1)
  L-aspartate 4-semialdehyde + phosphate + NADP(+) = 4-phospho-L-aspartate + NADPH + H(+) [RHEA:24284]

Sub-pathway: L-methionine from L-homocysteine (MetE route)
Step 1 of 1: 5-methyltetrahydropteroyltriglutamate--homocysteine S-methyltransferase (EC 2.1.1.14). Genes: metE (F1193_07285, A0A5M6I1T3)
  5-methyltetrahydropteroyltri-L-glutamate + L-homocysteine = tetrahydropteroyltri-L-glutamate + L-methionine [RHEA:21196]

Sub-pathway: L-methionine from L-homocysteine (MetH route)
Step 1 of 1: methionine synthase (EC 2.1.1.13). Genes: metH (F1193_11490, A0A5M6HWE0)
  (6S)-5-methyl-5,6,7,8-tetrahydrofolate + L-homocysteine = (6S)-5,6,7,8-tetrahydrofolate + L-methionine [RHEA:11172]

Sub-pathway: O-acetyl-L-homoserine from L-homoserine
Step 1 of 1: homoserine O-acetyltransferase (EC 2.3.1.31). Genes: metXA (F1193_01460, A0A5M6I597)
  L-homoserine + acetyl-CoA = O-acetyl-L-homoserine + CoA [RHEA:13701]

Not placed at a step:
Other members. Genes: F1193_09345 (A0A5M6I0J7)

Pathway: L-methionine biosynthesis via de novo pathway (amino-acid biosynthesis) in Blastochloris sulfoviridis.
